EMBL GEMs Roseivivax jejudonensis CECT 8625: Fructose and mannose metabolism
Organism: Roseivivax jejudonensis CECT 8625
3 reactions and 1 gene.
The model file names no subsystems; reactions are grouped by the subsystem or pathway that their identifiers have in BiGG, VMH, KEGG or MetaCyc, so a group may be only a fragment of its pathway.

1. D Fructose 1 phosphate D glyceraldehyde 3 phosphate lyase, EC 4.1.2.13
   D-Fructose 1-phosphate <-> Dihydroxyacetone phosphate + D-Glyceraldehyde  (cytosol)

2. L-rhamnose transport via proton symport
   H+ [extracellular space] + L-Rhamnose [extracellular space] -> H+ [cytosol] + L-Rhamnose [cytosol]

3. D sorbitol dehydrogenase  D fructose producing, EC 1.1.1.15
   NAD+ + D-Sorbitol -> D-Fructose + H+ + NADH  (cytosol)
   Genes: WP_085793072.1